Glycerolipid metabolism - Candidatus Promineifilum breve
KEGG pathway pbf00561
Organism: Candidatus Promineifilum breve (Prokaryotes > Bacteria > Chloroflexota > Promineifilum)
Derived from the reference map by orthology, which does not show that the pathway is active here.
Class: Metabolism > Lipid metabolism

Reactions
1-Acyl-sn-glycerol 3-phosphate => Phosphatidate. Phosphatidate + CoA <=> 1-Acyl-sn-glycerol 3-phosphate + Acyl-CoA (R02241, EC 2.3.1.51). Catalysed by 1-acyl-sn-glycerol-3-phosphate acyltransferase: CFX0092_A2955, CFX0092_A2046, CFX0092_A2543.
1,2-Diacyl-sn-glycerol => Triacylglycerol. Triacylglycerol + CoA <=> 1,2-Diacyl-sn-glycerol + Acyl-CoA (R02251, EC 2.3.1.20). Catalysed by wax synthase / diacylglycerol O-acyltransferase: CFX0092_A0218, CFX0092_A0086, CFX0092_A2608.
Glycerol => sn-Glycerol 3-phosphate. ATP + Glycerol <=> ADP + sn-Glycerol 3-phosphate (R00847, EC 2.7.1.30). Catalysed by glycerol kinase: glpK (CFX0092_A1886).
Acyl phosphate + sn-Glycerol 3-phosphate => 1-Acyl-sn-glycerol 3-phosphate. Acyl phosphate + sn-Glycerol 3-phosphate <=> 1-Acyl-sn-glycerol 3-phosphate + Orthophosphate (R12241, EC 2.3.1.275). Catalysed by acyl phosphate:glycerol-3-phosphate acyltransferase: CFX0092_A1413, plsY (CFX0092_A3005).
1,2-Diacyl-sn-glycerol => Phosphatidate. ATP + 1,2-Diacyl-sn-glycerol <=> ADP + Phosphatidate (R02240, EC 2.7.1.107). Catalysed by diacylglycerol kinase (ATP): dgkA (CFX0092_A0367); diacylglycerol kinase (ATP): CFX0092_A1852, CFX0092_A0636.
Digalactosyl-diacylglycerol => 1,2-Diacyl-3-beta-D-galactosyl-sn-glycerol. Digalactosyl-diacylglycerol + H2O <=> 1,2-Diacyl-3-beta-D-galactosyl-sn-glycerol + D-Galactose (R04470, EC 3.2.1.22). Catalysed by alpha-galactosidase: melA (CFX0092_A0551).
1,2-Diacyl-sn-glycerol => 1,2-Diacyl-3-alpha-D-glucosyl-sn-glycerol. UDP-glucose + 1,2-Diacyl-sn-glycerol <=> UDP + 1,2-Diacyl-3-alpha-D-glucosyl-sn-glycerol (R10850, EC 2.4.1.337). Catalysed by 1,2-diacylglycerol 3-alpha-glucosyltransferase: CFX0092_A1290.
Glycerone => Glycerone phosphate. Phosphoenolpyruvate + Glycerone <=> Pyruvate + Glycerone phosphate (R01012, EC 2.7.1.121). Catalysed by phosphoenolpyruvate---glycerone phosphotransferase subunit DhaK: dhaK (CFX0092_A1884); phosphoenolpyruvate---glycerone phosphotransferase subunit DhaL: dhaL (CFX0092_A1885).
D-Glycerate => 2-Phospho-D-glycerate. D-Glycerate + ATP <=> 2-Phospho-D-glycerate + ADP (R08572, EC 2.7.1.165). Catalysed by glycerate 2-kinase: CFX0092_A0545.
Acyl-[acyl-carrier protein] => Acyl phosphate. Acyl-[acyl-carrier protein] + Orthophosphate <=> Acyl phosphate + Acyl-carrier protein (R12240, EC 2.3.1.274). Catalysed by phosphate acyltransferase: plsX (CFX0092_A1427).
